AGORA2 Bacteroides finegoldii ERR1022298, a genome-scale metabolic model of Bacteroides finegoldii ERR1022298: subsystems with one or two reactions

- 4-nitrophenyl phosphate(2-) + H2O -> H+ + phosphate + 4-Hydroxynitrobenzene, p-Nitrophenol in the cytosol. 4-Nitrophenyl phosphate phosphohydrolase (EC 3.1.3.1, 3.1.3.2, 3.1.3.41), encoded by ERR1022298.contigs.RAST.CDS.2764 or ERR1022298.contigs.RAST.CDS.358 or ERR1022298.contigs.RAST.CDS.2763 or ERR1022298.contigs.RAST.CDS.1280.
Subsystem: Aminobenzoate degradation

- (R)-Acetoin + CoA + NAD+ <-> Acetaldehyde + Acetyl-CoA + H+ + NADH in the cytosol. acetoin dehydrogenase complex (EC 2.3.1.190), encoded by (ERR1022298.contigs.RAST.CDS.3067 or ERR1022298.contigs.RAST.CDS.3066) and (ERR1022298.contigs.RAST.CDS.3067 or ERR1022298.contigs.RAST.CDS.3066) and unknown genes.
- ATP + Butyrate <-> ADP + Butanoyl phosphate in the cytosol. Butyrate kinase, reversible (EC 2.7.2.7), encoded by ERR1022298.contigs.RAST.CDS.2952.
Subsystem: Butanoate metabolism

- (2-Aminoethyl)phosphonate + Pyruvate -> L-alanine + Phosphonoacetaldehyde in the cytosol. 2 aminoethylphosphonate pyruvate transaminase (EC 2.6.1.37), encoded by ERR1022298.contigs.RAST.CDS.2249.
Subsystem: Phosphonate and phosphinate metabolism

- L-cysteinylglycine + H2O -> L-cysteine + Glycine in the cytosol. Alanyl Aminopeptidase (Cys-Gly) (EC 3.4.11.1, 3.4.11.2, 3.4.11.23, 3.4.13.-, 3.4.13.18), encoded by (ERR1022298.contigs.RAST.CDS.1808 or ERR1022298.contigs.RAST.CDS.2107) or (ERR1022298.contigs.RAST.CDS.1890 or ERR1022298.contigs.RAST.CDS.2846).
- 2 Reduced glutathione + NADP+ <-> Oxidized glutathione + H+ + NADPH in the cytosol. glutathione disulfide reductase (EC 1.8.1.7), no gene assigned.
Subsystem: Glutathione metabolism

- L-aspartate + H+ -> beta-alanine + CO2 in the cytosol. Aspartate 1-Decarboxylase (EC 4.1.1.11, 4.1.1.15), encoded by ERR1022298.contigs.RAST.CDS.3492.
Subsystem: Beta-alanine metabolism

- 2-Carboxy-2,5-dihydro-5-oxofuran-2-acetate + H+ -> 5-Oxo-4,5-dihydrofuran-2-acetate + CO2 in the cytosol. 4-carboxymuconolactone decarboxylase (EC 4.1.1.44), encoded by ERR1022298.contigs.RAST.CDS.948.
Subsystem: Benzoate degradation

- Coproporphyrinogen III + 2 H+ + O2 -> 2 CO2 + 2 H2O + Protoporphyrinogen IX in the cytosol. Coproporphyrinogen Oxidase (O2 Required) (EC 1.3.3.3), encoded by ERR1022298.contigs.RAST.CDS.1550.
Subsystem: Heme synthesis

- dTTP + D-Glucose 1-phosphate + H+ -> dTDP-glucose(2-) + Diphosphate in the cytosol. Glucose-1-Phosphate Thymidylyltransferase (EC 2.7.7.24), encoded by ERR1022298.contigs.RAST.CDS.1707.
- dTDP-glucose(2-) -> dTDP-4-dehydro-6-deoxy-alpha-D-glucose(2-) + H2O in the cytosol. DTDPglucose 4, 6-Dehydratase (EC 4.2.1.46), encoded by ERR1022298.contigs.RAST.CDS.1708.
Subsystem: Nucleotide sugar metabolism

- ATP + L-glutamate + tRNA (Glu) -> AMP + L-Glutamyl-tRNA(Glu) + Diphosphate in the cytosol. Glutamyl-tRNA synthetase (EC 6.1.1.17), encoded by ERR1022298.contigs.RAST.CDS.398.
Subsystem: tRNA Charging

- GTP + H2O -> 7,8-dihydroneopterin 3-triphosphate(4-) + Formate + H+ in the cytosol. GTP Cyclohydrolase I (EC 3.5.4.16), encoded by ERR1022298.contigs.RAST.CDS.2738.
Subsystem: Tetrahydrobiopterin metabolism

- CO2 + H2O <-> H+ + Bicarbonate in the cytosol. Carboxylic Acid Dissociation (EC 4.2.1.1), encoded by ERR1022298.contigs.RAST.CDS.1393.
Subsystem: Miscellaneous

- ATP [cytosol] + H2O [cytosol] + potassium [periplasm] -> ADP [cytosol] + H+ [periplasm] + potassium [cytosol] + phosphate [cytosol]. H+/K+ Gastric/Non-Gastric P-ATPase And ABC ATPase, periplasmatic (EC 3.6.3.10, 3.6.3.12), no gene assigned.
Subsystem: Drug metabolism

- Isopentenyl diphosphate <-> Dimethylallyl diphosphate in the cytosol. Isopentenyl-Diphosphate D-Isomerase (EC 5.3.3.2), encoded by ERR1022298.contigs.RAST.CDS.3550 or ERR1022298.contigs.RAST.CDS.2785.
Subsystem: Squalene and cholesterol synthesis

- H2O + Phosphonoacetaldehyde -> Acetaldehyde + phosphate in the cytosol. phosphonoacetaldehyde hydrolase (EC 3.11.1.1), encoded by ERR1022298.contigs.RAST.CDS.2248.
Subsystem: Aminophosphonate metabolism

- H2O + Diphosphate -> H+ + 2 phosphate in the cytosol. Inorganic Diphosphatase (EC 3.6.1.1), no gene assigned.
- H2O + triphosphate(5-) -> H+ + phosphate + Diphosphate in the cytosol. Inorganic Triphosphatase (EC 3.6.1.25), no gene assigned.
Subsystem: Oxidative phosphorylation

- NADP+ + Protein dithiol <-> H+ + NADPH + Protein disulfide in the cytosol. NADPH protein-disulfide oxidoreductase, encoded by ERR1022298.contigs.RAST.CDS.3178.
- H2O + Peptide-L-methionine + Oxidized thioredoxin <-> Peptide-L-methionine (R)-S-oxide + Reduced thioredoxin in the cytosol. Peptide-methionine thioredoxin-disulfide S-oxidoreductase, encoded by ERR1022298.contigs.RAST.CDS.2909.
Subsystem: Others

- ATP + GTP + H2O + sulfate -> 5-adenylyl sulfate(2-) + GDP + phosphate + Diphosphate in the cytosol. Sulfate adenyltransferase (EC 2.7.7.4), encoded by ERR1022298.contigs.RAST.CDS.3258 and ERR1022298.contigs.RAST.CDS.3259.
- H+ + NADPH + Oxidized thioredoxin <-> NADP+ + Reduced thioredoxin in the cytosol. Thioredoxin reductase (EC 1.8.1.9), encoded by ERR1022298.contigs.RAST.CDS.3453.
Subsystem: Sulfur metabolism

- 2 H+ + 2 superoxide -> Hydrogen peroxide + O2 in the cytosol. Superoxide Dismutase (EC 1.15.1.1), encoded by ERR1022298.contigs.RAST.CDS.2076.
- Hydrogen peroxide + Reduced thioredoxin -> 2 H2O + Oxidized thioredoxin in the cytosol. hydrogen peroxide reductase (thioredoxin) (EC 1.11.1.7), encoded by ERR1022298.contigs.RAST.CDS.1761 or ERR1022298.contigs.RAST.CDS.3199 or ERR1022298.contigs.RAST.CDS.1527 or ERR1022298.contigs.RAST.CDS.3452.
Subsystem: ROS detoxification